Organism: Rattus norvegicus (translated from human by orthology)
Evidence: text mining, prediction, high-throughput screens or automatic expansion of pathway diagrams; not curated as such by hand

Text-mined or predicted regulation:
1. Tp63 (Tumor protein 63) induces transcription of [this gene product] [ExTRI; PMID 11254706, 11602633, 12517966, 24224652, 8551218]
2. A6HTZ6 induces transcription of [this gene product] [ExTRI; PMID 11602633, 15539151, 16219795]
3. Maf induces transcription of [this gene product] [ExTRI, GEREDB; PMID 12421951, 17892401]
4. A6HC66 regulates transcription of [this gene product] [PAZAR, DoRothEA confidence D; PMID 21447827]
5. Hes5 (Transcription factor HES-5) represses transcription of [this gene product] [ExTRI; PMID 21402701]
6. Hsf2 induces transcription of [this gene product] [ExTRI; PMID 16600913]
7. Transcription factors without a cited paper, each regulates transcription of [this gene product]: A0A8I5ZMQ8 [ENCODE-proximal, PAZAR, DoRothEA confidence D]; A6IHU9, Esr1, Foxa1, Gata3, Hnf4a, Tfap2c [PAZAR, DoRothEA confidence D]

Target: A0A8I5ZPS7
Identifier: A0A8I5ZPS7